Organism: Elaeis guineensis
Source: MapMan bin assignment (PLAZA 5.0)

Genes assigned to this bin (3):
- p5.00_sc00094_p0034
- p5.00_sc00227_p0033
- p5.00_sc00853_p0001

MapMan bin: Multi-process regulation > phosphatidylinositol and inositol phosphate system > degradation > phosphoinositide 3-phosphatase (PTEN)
Identifier: 27.5.2.5
Parent bin: Multi-process regulation > phosphatidylinositol and inositol phosphate system > degradation
